Gluconeogenesis in Acetobacter orientalis

Class: Carbohydrate biosynthesis. Proteins placed by automatic annotation (unreviewed entries).

Member: triose-phosphate isomerase (EC 5.3.1.1). Genes: tpiA (Abor_024_219, A0A2Z5ZDR2)
  D-glyceraldehyde 3-phosphate = dihydroxyacetone phosphate [RHEA:18585]
Member: phosphoenolpyruvate carboxykinase (ATP) (EC 4.1.1.49). Genes: pckA (Abor_018_017, A0A0D6NLR7)
  oxaloacetate + ATP = phosphoenolpyruvate + ADP + CO2 [RHEA:18617]
